Organism: Sporolactobacillus nakayamae. Proteins placed by automatic annotation (unreviewed entries).

Sub-pathway: spermidine from putrescine
Step 1 of 1: spermidine synthase (EC 2.5.1.16). Genes: speE (SAMN02982927_02091, A0A1I2SYE8)
  S-adenosyl 3-(methylsulfanyl)propylamine + putrescine = S-methyl-5'-thioadenosine + spermidine + H(+) [RHEA:12721]

Pathway: spermidine biosynthesis (amine and polyamine biosynthesis) in Sporolactobacillus nakayamae.
